# Ribosome - Avibacterium volantium
KEGG pathway avt03010
Organism: Avibacterium volantium (Prokaryotes > Bacteria > other Gammaproteobacteria > Avibacterium)
Derived from the reference map by orthology, which does not show that the pathway is active here.
Class: Genetic Information Processing > Translation

Genes
* rpsA (NCTC3438_01105): 30S ribosomal protein S1 [K02945]
* rpsB (NCTC3438_00847): 30S ribosomal protein S2 [K02967]
* rpsC (NCTC3438_00139): 30S ribosomal protein S3 [K02982]
* rpsD (NCTC3438_00515): 30S ribosomal protein S4 [K02986]
* rpsE (NCTC3438_00508): 30S ribosomal protein S5 [K02988]
* rpsF (NCTC3438_00951): 30S ribosomal protein S6 [K02990]
* rpsG (NCTC3438_00443): 30S ribosomal protein S7 [K02992]
* rpsH (NCTC3438_00505): 30S ribosomal protein S8 [K02994]
* rpsI (NCTC3438_01436): 30S ribosomal protein S9 [K02996]
* rpsJ (NCTC3438_00146): 30S ribosomal protein S10 [K02946]
* rpsK (NCTC3438_00514): 30S ribosomal protein S11 [K02948]
* rpsL (NCTC3438_00442): 30S ribosomal protein S12 [K02950]
* rpsN (NCTC3438_00504): 30S ribosomal protein S14 [K02954]
* rpsP (NCTC3438_00024): 30S ribosomal protein S16 [K02959]
* rpsQ (NCTC3438_00136): 30S ribosomal protein S17 [K02961]
* rpsR (NCTC3438_00949): 30S ribosomal protein S18 [K02963]
* rpsS (NCTC3438_00141): 30S ribosomal protein S19 [K02965]
* rpsT (NCTC3438_00428): 30S ribosomal protein S20 [K02968]
* rpsU (NCTC3438_00212): 30S ribosomal protein S21 [K02970]
* rplA (NCTC3438_00451): 50S ribosomal protein L1 [K02863]
* rplB (NCTC3438_00142): 50S ribosomal protein L2 [K02886]
* rplC (NCTC3438_00145): 50S ribosomal protein L3 [K02906]
* rplD (NCTC3438_00144): 50S ribosomal protein L4 [K02926]
* rplE (NCTC3438_00503): 50S ribosomal protein L5 [K02931]
* rplF (NCTC3438_00506): 50S ribosomal protein L6 [K02933]
* rplL (NCTC3438_00453): L8 [K02935]
* rplI (NCTC3438_00948): 50S ribosomal protein L9 [K02939]
* rplJ (NCTC3438_00452): 50S ribosomal protein L10 [K02864]
* rplK (NCTC3438_00450): 50S ribosomal protein L11 [K02867]
* rplM (NCTC3438_01435): 50S ribosomal protein L13 [K02871]
* rplN (NCTC3438_00501): 50S ribosomal protein L14 [K02874]
* rplO (NCTC3438_00510): 50S ribosomal protein L15 [K02876]
* rplP (NCTC3438_00138): 50S ribosomal protein L16 [K02878]
* rplQ (NCTC3438_00517): 50S ribosomal protein L17 [K02879]
* rplR (NCTC3438_00507): 50S ribosomal protein L18 [K02881]
* rplS (NCTC3438_00021): 50S ribosomal protein L19 [K02884]
* rplT (NCTC3438_01725): 50S ribosomal protein L20 [K02887]
* rplU (NCTC3438_01882): 50S ribosomal protein L21 [K02888]
* rplV (NCTC3438_00140): 50S ribosomal protein L22 [K02890]
* rplW (NCTC3438_00143): 50S ribosomal protein L23 [K02892]
* rplX (NCTC3438_00502): 50S ribosomal protein L24 [K02895]
* rplY (NCTC3438_01254): 50S ribosomal protein L25 [K02897]
* rpmA (NCTC3438_01881): 50S ribosomal protein L27 [K02899]
* rpmB (NCTC3438_00723): 50S ribosomal protein L28 [K02902]
* rpmC (NCTC3438_00137): 50S ribosomal protein L29 [K02904]
* rpmD (NCTC3438_00509): 50S ribosomal protein L30 [K02907]
* rpmE (NCTC3438_00591): 50S ribosomal protein L31 [K02909]
* rpmE2 (NCTC3438_01086): 50S ribosomal protein L31 type B [K02909]
* rpmF (NCTC3438_02122): 50S ribosomal protein L32 [K02911]
* rpmG (NCTC3438_00724): 50S ribosomal protein L33 [K02913]
* rpmH (NCTC3438_02177): 50S ribosomal protein L34 [K02914]
* rpmI (NCTC3438_01726): Ribosomal protein A [K02916]
* rpmJ (NCTC3438_00512): Ribosomal protein B [K02919]
* rpmJ2 (NCTC3438_01085): 50S ribosomal protein L36 2 [K02919]
* NCTC3438_01032: 16S ribosomal RNA [K01977]
* NCTC3438_00496: 16S ribosomal RNA [K01977]
* NCTC3438_00401: 16S ribosomal RNA [K01977]
* NCTC3438_00573: 16S ribosomal RNA [K01977]
* NCTC3438_01368: 16S ribosomal RNA [K01977]
* NCTC3438_02044: 16S ribosomal RNA [K01977]
* NCTC3438_01370: 23S ribosomal RNA [K01980]
* NCTC3438_02041: 23S ribosomal RNA [K01980]
* NCTC3438_01035: 23S ribosomal RNA [K01980]
* NCTC3438_00403: 23S ribosomal RNA [K01980]
* NCTC3438_00499: 23S ribosomal RNA [K01980]
* NCTC3438_00575: 23S ribosomal RNA [K01980]
* NCTC3438_00500: 5S ribosomal RNA [K01985]
* NCTC3438_00576: 5S ribosomal RNA [K01985]
* NCTC3438_00577: 5S ribosomal RNA [K01985]
* NCTC3438_01036: 5S ribosomal RNA [K01985]
* NCTC3438_01371: 5S ribosomal RNA [K01985]
* NCTC3438_02040: 5S ribosomal RNA [K01985]
* NCTC3438_00404: 5S ribosomal RNA [K01985]
